Organism: Oxalobacter formigenes OXCC13
Category: Metabolite Pathway / Metabolic
Propagated by homology from SMP0002079

## Reactions among these elements
1. Adenosine triphosphate + Biotin + Biotin-Carboxyl Carrying Protein => Hydrogen Ion + Adenosine monophosphate + Pyrophosphate + Biotinylated [BCCP monomer]; enzyme: biotin-[acetyl-CoA carboxylase] synthetase
2. Biotinylated [BCCP monomer] => a biotinylated [BCCP dimer]

## Proteins
Acetyl-coenzyme A carboxylase carboxyl transferase subunit alpha; Acetyl-coenzyme A carboxylase carboxyl transferase subunit beta; Pyruvate carboxylase; Biotin carboxyl carrier protein of acetyl-CoA carboxylase

## Genes in the diagram
OFBG_01740, accA, accD, OFBG_01739, accB

## Compounds and other labels in the diagram
a biotinylated [BCCP dimer]; Acetyl-CoA; Adenosine diphosphate; Adenosine monophosphate; Adenosine triphosphate; Biotin; Biotin-Carboxyl Carrying Protein; Biotinylated [BCCP monomer]; carboxylated-biotinylated [BCCP dimer]; Hydrogen carbonate; Hydrogen Ion; Malonyl-CoA; Phosphate; Pyrophosphate; Water

## Description
The assembly of a biotin-carboxyl carrier protein starts with a biotin carboxyl carrier protein monomer interacting with an ATP, and a biotin through a biotin -acetyl-coa-carboxylase ligase resulting in the release of a hydrogen ion, an AMP, a diphosphate and a biotynylated BCCP monomer. The latter compound reacts spontaneously to create a biotinylated BCCP dimer. This compound in turn reacts with a hydrogen carbonate and an ATP driven biotin carboxylase resulting in the release of ADP, a hydrogen Ion , a phosphate and a carboxylated biotinylated BCCP dimer. This complex can be degraded by reacting with water, an acetyl0CoA, and an ATP driven acetyl-CoA carboxyltransferase resulting in the release of a hydrogen ion, a phosphate, an ADP, a malonyl-CoA and a biotynylated BCCP dimer

Pathway: Biotin-Carboxyl Carrier Protein Assembly (SMP0361548)